Organism: Microvirga lotononidis. Proteins placed by automatic annotation (unreviewed entries).

Member: glycine hydroxymethyltransferase (EC 2.1.2.1); D-alanine 2-hydroxymethyltransferase (EC 2.1.2.7). Genes: glyA (MicloDRAFT_00021140, I4Z091)
  (6R)-5,10-methylene-5,6,7,8-tetrahydrofolate + glycine + H2O = (6S)-5,6,7,8-tetrahydrofolate + L-serine [RHEA:15481]
  (6R)-5,10-methylene-5,6,7,8-tetrahydrofolate + D-alanine + H2O = 2-methylserine + (6S)-5,6,7,8-tetrahydrofolate [RHEA:10064]
Member: methylenetetrahydrofolate reductase (NADH) (EC 1.5.1.54); methylenetetrahydrofolate reductase [NAD(P)H] (EC 1.5.1.20). Genes: MicloDRAFT_00045160 (I4YVE9)
  (6S)-5-methyl-5,6,7,8-tetrahydrofolate + NAD(+) = (6R)-5,10-methylene-5,6,7,8-tetrahydrofolate + NADH + H(+) [RHEA:19821]
Member: methenyltetrahydrofolate cyclohydrolase (EC 3.5.4.9); methylenetetrahydrofolate dehydrogenase (NADP(+)) (EC 1.5.1.5). Genes: folD (MicloDRAFT_00059430, I4YMN0)
  (6R)-5,10-methenyltetrahydrofolate + H2O = (6R)-10-formyltetrahydrofolate + H(+) [RHEA:23700]
  (6R)-5,10-methylene-5,6,7,8-tetrahydrofolate + NADP(+) = (6R)-5,10-methenyltetrahydrofolate + NADPH [RHEA:22812]

Pathway: tetrahydrofolate interconversion (one-carbon metabolism) in Microvirga lotononidis.
